L-phenylalanine biosynthesis in Afipia felis

Class: Amino-acid biosynthesis. Proteins placed by automatic annotation (unreviewed entries).

Sub-pathway: phenylpyruvate from prephenate
Step 1 of 1: prephenate dehydratase (EC 4.2.1.51). Genes: pheA (BN961_00142, A0A090MKB8)
  prephenate + H(+) = 3-phenylpyruvate + CO2 + H2O [RHEA:21648]
